AGORA2 Pantoea agglomerans 3: Naphthalene degradation
Organism: Pantoea agglomerans 3
3 reactions and 1 gene.
Reactions are grouped by the subsystem they have in other AGORA2 strains.

1. salicylate,NADH:oxygen oxidoreductase, EC 1.14.13.1
   4-Hydroxymethylsalicylate + 2 H+ + NADH + O2 => 4-Hydroxymethylcatechol + CO2 + H2O + NAD+  (cytoplasm)
   Genes: Pantoea_agglomerans_3__.RAST.CDS.1146
   MetaNetX MNXR74932

2. salicylate,NADH:oxygen oxidoreductase, EC 1.14.13.1
   2 H+ + m-Cresotic acid + NADH + O2 => 4-Methylcatechol + CO2 + H2O + NAD+  (cytoplasm)
   Genes: Pantoea_agglomerans_3__.RAST.CDS.1146
   MetaNetX MNXR60327

3. salicylate,NADH:oxygen oxidoreductase, EC 1.14.13.1
   3-Methylsalicylate + 2 H+ + NADH + O2 => 3-Methylcatechol + CO2 + H2O + NAD+  (cytoplasm)
   Genes: Pantoea_agglomerans_3__.RAST.CDS.1146
   MetaNetX MNXR60320